Lipopolysaccharide biosynthesis - Vreelandella alkaliphila
KEGG pathway halk00540
Organism: Vreelandella alkaliphila (Prokaryotes > Bacteria > other Gammaproteobacteria > Vreelandella)
Projected from a reference pathway through KEGG orthologs, so not all of it need apply to this organism.
Class: Metabolism > Glycan biosynthesis and metabolism

KDO2-lipid A biosynthesis, Raetz pathway, LpxL-LpxM type (module M00060, partly present)
1. UDP-N-acetyl-alpha-D-glucosamine => UDP-3-O-(3-hydroxytetradecanoyl)-N-acetylglucosamine. (3R)-3-Hydroxytetradecanoyl-[acyl-carrier protein] + UDP-N-acetyl-alpha-D-glucosamine <=> Acyl-carrier protein + UDP-3-O-(3-hydroxytetradecanoyl)-N-acetylglucosamine (R04567, EC 2.3.1.129). Catalysed by UDP-N-acetylglucosamine acyltransferase: CUU95_03335.
2. UDP-3-O-(3-hydroxytetradecanoyl)-N-acetylglucosamine => UDP-3-O-(3-hydroxytetradecanoyl)-D-glucosamine. UDP-3-O-(3-hydroxytetradecanoyl)-N-acetylglucosamine + H2O <=> UDP-3-O-(3-hydroxytetradecanoyl)-D-glucosamine + Acetate (R04587, EC 3.5.1.108). Catalysed by UDP-3-O-[3-hydroxymyristoyl] N-acetylglucosamine deacetylase: CUU95_13600.
3. UDP-3-O-(3-hydroxytetradecanoyl)-D-glucosamine => UDP-2,3-bis(3-hydroxytetradecanoyl)glucosamine. UDP-3-O-(3-hydroxytetradecanoyl)-D-glucosamine + (3R)-3-Hydroxytetradecanoyl-[acyl-carrier protein] <=> UDP-2,3-bis(3-hydroxytetradecanoyl)glucosamine + Acyl-carrier protein (R04550, EC 2.3.1.191). Catalysed by UDP-3-O-[3-hydroxymyristoyl] glucosamine N-acyltransferase: lpxD (CUU95_03345).
4. UDP-2,3-bis(3-hydroxytetradecanoyl)glucosamine => Lipid X. UDP-2,3-bis(3-hydroxytetradecanoyl)glucosamine + H2O <=> UMP + Lipid X (R04549, EC 3.6.1.54). Catalysed by UDP-2,3-diacylglucosamine hydrolase: CUU95_15790.
5. UDP-2,3-bis(3-hydroxytetradecanoyl)glucosamine + Lipid X => Lipid A disaccharide. UDP-2,3-bis(3-hydroxytetradecanoyl)glucosamine + Lipid X <=> UDP + Lipid A disaccharide (R04606, EC 2.4.1.182). Catalysed by lipid-A-disaccharide synthase: CUU95_03330.
6. Lipid A disaccharide => 2,3,2'3'-Tetrakis(3-hydroxytetradecanoyl)-D-glucosaminyl-1,6-beta-D-glucosamine 1,4'-bisphosphate. ATP + Lipid A disaccharide <=> ADP + 2,3,2'3'-Tetrakis(3-hydroxytetradecanoyl)-D-glucosaminyl-1,6-beta-D-glucosamine 1,4'-bisphosphate (R04657, EC 2.7.1.130). Catalysed by tetraacyldisaccharide 4'-kinase: CUU95_13665.
7. 2,3,2'3'-Tetrakis(3-hydroxytetradecanoyl)-D-glucosaminyl-1,6-beta-D-glucosamine 1,4'-bisphosphate => 3-Deoxy-D-manno-octulosonyl-lipid IV(A). 2,3,2'3'-Tetrakis(3-hydroxytetradecanoyl)-D-glucosaminyl-1,6-beta-D-glucosamine 1,4'-bisphosphate + CMP-3-deoxy-D-manno-octulosonate <=> 3-Deoxy-D-manno-octulosonyl-lipid IV(A) + CMP (R04658, EC 2.4.99.12). Catalysed by 3-deoxy-D-manno-octulosonic-acid transferase: CUU95_05790.
8. 3-Deoxy-D-manno-octulosonyl-lipid IV(A) => KDO2-lipid IVA. 3-Deoxy-D-manno-octulosonyl-lipid IV(A) + CMP-3-deoxy-D-manno-octulosonate <=> KDO2-lipid IVA + CMP (R05074, EC 2.4.99.13). Catalysed by 3-deoxy-D-manno-octulosonic-acid transferase: CUU95_05790.
9. KDO2-lipid IVA => Lauroyl-KDO2-lipid IV(A). Reaction R05146. No gene is listed for this step.
10. Lauroyl-KDO2-lipid IV(A) => KDO2-lipid A. Reaction R05075. No gene is listed for this step.

Further reactions
  4'-Dephosphorylated 1-PEtN-KDO-lipid A => H. pylori KDO-lipid A. 4'-Dephosphorylated 1-PEtN-KDO-lipid A + H2O <=> H. pylori KDO-lipid A + (R)-3-(Tetradecanoyloxy)hexadecanoic acid (R12204, EC 3.1.1.-). Catalysed by lipid A 3-O-deacylase: CUU95_01185.
  3-Deoxy-D-manno-octulosonyl-lipid IV(A) => 4-O-Phospho-alpha-Kdo-(2->6)-lipid IVA. 3-Deoxy-D-manno-octulosonyl-lipid IV(A) + ATP <=> 4-O-Phospho-alpha-Kdo-(2->6)-lipid IVA + ADP (R09767, EC 2.7.1.166). Catalysed by 3-deoxy-D-manno-octulosonic acid kinase: CUU95_05805.
  KDO2-lipid A => 3'-O-Deacylated KDO2-lipid A. KDO2-lipid A + H2O <=> 3'-O-Deacylated KDO2-lipid A + (R)-3-(Tetradecanoyloxy)tetradecanoic acid (R12196, EC 3.1.1.-). Catalysed by lipid A 3-O-deacylase: CUU95_01185.
  3-Deoxy-D-manno-octulosonyl-lipid IV(A) + CMP-3-deoxy-D-manno-octulosonate <=> Di[3-deoxy-D-manno-octulosonyl]-lipid IV(A) + CMP (R06285, EC 2.4.99.13). Catalysed by 3-deoxy-D-manno-octulosonic-acid transferase: CUU95_05790.

Other genes on the map
  CUU95_01260: lipid
  CUU95_10535: lipid
  waaF (CUU95_05830): lipopolysaccharide heptosyltransferase II [K02843; EC 2.4.99.24]
